# Chromatin organisation > DNA methylation > RNA-directed DNA methylation (RdDM) pathway > DNA methylation accessory complex (DDR)

Organism: Setaria viridis
Source: MapMan bin assignment (PLAZA 5.0)

Chromatin organisation > DNA methylation > RNA-directed DNA methylation (RdDM) pathway > DNA methylation accessory complex (DDR) > component DRD1 (3):
LOC117837840, LOC117837350, Sevir.6G119300

Chromatin organisation > DNA methylation > RNA-directed DNA methylation (RdDM) pathway > DNA methylation accessory complex (DDR) > component DMS3 (1):
- LOC117857981 (protein DEFECTIVE IN MERISTEM SILENCING 3)

Identifier: 12.5.1.14
Parent bin: Chromatin organisation > DNA methylation > RNA-directed DNA methylation (RdDM) pathway
Child terms with annotated genes: Chromatin organisation > DNA methylation > RNA-directed DNA methylation (RdDM) pathway > DNA methylation accessory complex (DDR) > component DRD1 (3); Chromatin organisation > DNA methylation > RNA-directed DNA methylation (RdDM) pathway > DNA methylation accessory complex (DDR) > component DMS3 (1)
